# Cysteine and methionine metabolism - Terrilactibacillus sp. S3-3
KEGG pathway tei00270
Organism: Terrilactibacillus sp. S3-3 (Prokaryotes > Bacteria > Bacilli > Terrilactibacillus)
Genes are placed on KEGG's reference pathway by orthology. The organism may not use every step.
Only part of this genome's gene assignments is listed here.
Class: Metabolism > Amino acid metabolism

## Reactions
* 5'-Methylthioadenosine => S-Methyl-5-thio-D-ribose 1-phosphate. 5'-Methylthioadenosine + Orthophosphate <=> Adenine + S-Methyl-5-thio-D-ribose 1-phosphate (R01402, EC 2.4.2.28). Catalysed by purine-nucleoside/S-methyl-5'-thioadenosine phosphorylase / adenosine deaminase: QS257_13940.
* O-Succinyl-L-homoserine => L-Cystathionine. O-Succinyl-L-homoserine + L-Cysteine <=> L-Cystathionine + Succinate (R03260, EC 2.5.1.48). Catalysed by cystathionine gamma-synthase: QS257_03375.
* L-Homoserine => O-Phospho-L-homoserine. ATP + L-Homoserine <=> ADP + O-Phospho-L-homoserine (R01771, EC 2.7.1.39). Catalysed by homoserine kinase: thrB (QS257_16220).
* L-Serine <=> O-Acetyl-L-serine. L-Serine + Acetyl-CoA <=> O-Acetyl-L-serine + CoA (R00586, EC 2.3.1.30). Catalysed by serine O-acetyltransferase: cysE (QS257_00755).
* 5'-Methylthioadenosine => 5'-S-Methyl-5'-thioinosine. 5'-Methylthioadenosine + H2O <=> 5'-S-Methyl-5'-thioinosine + Ammonia (R09660, EC 3.5.4.31). Catalysed by 5-methylthioadenosine/S-adenosylhomocysteine deaminase: QS257_12345.
* S-Inosyl-L-homocysteine => S-Adenosyl-L-homocysteine. S-Adenosyl-L-homocysteine + H2O <=> S-Inosyl-L-homocysteine + Ammonia (R00193, EC 3.5.4.28). Catalysed by 5-methylthioadenosine/S-adenosylhomocysteine deaminase: QS257_12345.
* O-Acetyl-L-homoserine => L-Homocysteine. O-Acetyl-L-homoserine + Thiosulfate + Thioredoxin + H+ <=> L-Homocysteine + Sulfite + Thioredoxin disulfide + Acetate (R02026). Catalysed by cystathionine gamma-synthase: QS257_03375.
* O-Acetyl-L-homoserine => L-Cystathionine. O-Acetyl-L-homoserine + L-Cysteine <=> L-Cystathionine + Acetate (R03217, EC 2.5.1.48). Catalysed by cystathionine gamma-synthase: QS257_03375.
* O-Succinyl-L-homoserine => 2-Oxobutanoate. O-Succinyl-L-homoserine + H2O <=> 2-Oxobutanoate + Succinate + Ammonia (R00999, EC 2.5.1.48). Catalysed by cystathionine gamma-synthase: QS257_03375.
* O-Succinyl-L-homoserine => L-Homocysteine. O-Succinyl-L-homoserine + Hydrogen sulfide <=> L-Homocysteine + Succinate (R01288, EC 2.5.1.48). Catalysed by cystathionine gamma-synthase: QS257_03375.
* Mercaptopyruvate => 3-Mercaptolactate. 3-Mercaptolactate + NAD+ <=> Mercaptopyruvate + NADH + H+ (R03104, EC 1.1.1.27). Catalysed by L-lactate dehydrogenase: QS257_04210.
* Mercaptopyruvate => Pyruvate. Mercaptopyruvate + Thioredoxin <=> Hydrogen sulfide + Pyruvate + Thioredoxin disulfide (R03105, EC 2.8.1.2). Catalysed by thiosulfate/3-mercaptopyruvate sulfurtransferase: QS257_15330.
* L-Serine => Dehydroalanine. L-Serine <=> Dehydroalanine + H2O (R00590, EC 4.3.1.17). Catalysed by L-serine dehydratase: sdaAB (QS257_13710).
* (2R)-3-Sulfolactate <=> 3-Sulfopyruvate. (2R)-3-Sulfolactate + NAD+ <=> 3-Sulfopyruvate + NADH + H+ (R07136, EC 1.1.1.37). Catalysed by malate dehydrogenase: mdh (QS257_07505).
